Organism: Sorghum bicolor
Source: MapMan bin assignment (PLAZA 5.0)

Genes assigned to this bin (2):
- LOC8066495 (protein KINESIN LIGHT CHAIN-RELATED 1)
- LOC8073151 (protein KINESIN LIGHT CHAIN-RELATED 2)

MapMan bin: Cell wall organisation > cellulose > cellulose synthase complex (CSC) > microtubule-dependent CSC insertion > regulatory protein (CMU)
Identifier: 21.1.1.4.3
Parent bin: Cell wall organisation > cellulose > cellulose synthase complex (CSC) > microtubule-dependent CSC insertion
